Pathway: Citrate cycle (TCA cycle) - Candidatus Moranella endobia PCIT
KEGG pathway men00020
Organism: Candidatus Moranella endobia PCIT (Prokaryotes > Bacteria > Enterobacteria > Moranella)
Derived from the reference map by orthology, which does not show that the pathway is active here.
Only part of this genome's gene assignments is listed here.
Class: Metabolism > Carbohydrate metabolism

[Pyruvate oxidation, pyruvate => acetyl-CoA (module M00307, complete in this genome)]
(1) Pyruvate + Thiamin diphosphate => 2-(alpha-Hydroxyethyl)thiamine diphosphate. Pyruvate + Thiamin diphosphate <=> 2-(alpha-Hydroxyethyl)thiamine diphosphate + CO2 (R00014, EC 1.2.4.1). Catalysed by pyruvate dehydrogenase E1 component: MEPCIT_194.
(2) 2-(alpha-Hydroxyethyl)thiamine diphosphate + Enzyme N6-(lipoyl)lysine <=> [Dihydrolipoyllysine-residue acetyltransferase] S-acetyldihydrolipoyllysine + Thiamin diphosphate (R03270, EC 1.2.4.1). Catalysed by pyruvate dehydrogenase E1 component: MEPCIT_194.
(3) [Dihydrolipoyllysine-residue acetyltransferase] S-acetyldihydrolipoyllysine <=> Acetyl-CoA + Enzyme N6-(dihydrolipoyl)lysine. Acetyl-CoA + Enzyme N6-(dihydrolipoyl)lysine <=> CoA + [Dihydrolipoyllysine-residue acetyltransferase] S-acetyldihydrolipoyllysine (R02569, EC 2.3.1.12). Catalysed by pyruvate dehydrogenase E2 component (dihydrolipoyllysine-residue acetyltransferase): MEPCIT_195.
Alternative to steps 1-3: Pyruvate => Acetyl-CoA. Pyruvate + CoA + NAD+ <=> Acetyl-CoA + CO2 + NADH + H+ (R00209, EC 1.2.1.104). Catalysed by pyruvate dehydrogenase E1 component: MEPCIT_194; dihydrolipoyl dehydrogenase: MEPCIT_196; pyruvate dehydrogenase E2 component (dihydrolipoyllysine-residue acetyltransferase): MEPCIT_195. Alternatively: 2 Reduced ferredoxin + Acetyl-CoA + CO2 + 2 H+ <=> 2 Oxidized ferredoxin + Pyruvate + CoA (R01196, EC 1.2.7.1). Catalysed by pyruvate-ferredoxin/flavodoxin oxidoreductase: MEPCIT_225. Alternatively: Pyruvate + CoA + Oxidized flavodoxin <=> Acetyl-CoA + CO2 + Reduced flavodoxin (R10866, EC 1.2.8.1). Catalysed by pyruvate-ferredoxin/flavodoxin oxidoreductase: MEPCIT_225.
(4) Enzyme N6-(dihydrolipoyl)lysine <=> Enzyme N6-(lipoyl)lysine. Enzyme N6-(dihydrolipoyl)lysine + NAD+ <=> Enzyme N6-(lipoyl)lysine + NADH + H+ (R07618, EC 1.8.1.4). Catalysed by dihydrolipoyl dehydrogenase: MEPCIT_196.

[Further reactions]
Succinyl-CoA <=> Succinate. ATP + Succinate + CoA <=> ADP + Orthophosphate + Succinyl-CoA (R00405, EC 6.2.1.5). Catalysed by succinyl-CoA synthetase alpha subunit: sucCD (MEPCIT_088); succinyl-CoA synthetase beta subunit: sucC (MEPCIT_087).

[Modules complete in this genome]
Pyruvate oxidation, pyruvate => acetyl-CoA (M00307)
